AGORA2 Providencia sneebia DSM 19967: Tyrosine metabolism
Organism: Providencia sneebia DSM 19967
9 reactions and 11 genes.
Reactions are grouped by the subsystem they have in other AGORA2 strains.

1. 3,4-dihydroxyphenylacetate 2,3-dioxygenase, EC 1.13.11.15
   (3,4-dihydroxyphenyl)acetate + O2 => 5-Carboxymethyl-2-hydroxymuconate semialdehyde + H+  (cytoplasm)
   Genes: OO7_RS14520

2. 4 carboxy 2 hydroxymuconate 6 semialdehyde dehydrogenase, EC 1.1.1.312
   5-Carboxymethyl-2-hydroxymuconate semialdehyde + H2O + NAD+ => 5-Carboxymethyl-2-hydroxymuconate + 2 H+ + NADH  (cytoplasm)
   Genes: OO7_RS14515

3. 5 carboxymethyl 2 hydroxymuconate delta isomerase, EC 5.3.3.10
   5-Carboxymethyl-2-hydroxymuconate <=> 5-Carboxy-2-oxohept-3-enedioate  (cytoplasm)
   Genes: OO7_RS14525

4. 5 carboxy 2 oxohept 3 enedioate decarboxylation, EC 4.1.1.68
   5-Carboxy-2-oxohept-3-enedioate + H+ => 2-Hydroxyhepta-2-4-dienedioate + CO2  (cytoplasm)
   Genes: OO7_RS14510 or OO7_RS14505

5. 2-hydroxyhepta-2,4-diene-1,7-dioate isomerase, EC 4.1.1.68
   2-Hydroxyhepta-2-4-dienedioate <=> 2-Oxohept-3-ene-1,7-dioate  (cytoplasm)
   Genes: OO7_RS14505 or OO7_RS14510

6. 2-oxo-hept-3-ene-1,7-dioate hydratase, EC 4.2.1.-
   2-Oxohept-3-ene-1,7-dioate + H2O => 2,4-Dihydroxyhept-2-enedioate  (cytoplasm)
   Genes: OO7_RS14540

7. prephenate dehydrogenase, EC 1.3.1.12
   NAD+ + Prephenate => 3-(4-hydroxyphenyl)pyruvate + CO2 + NADH  (cytoplasm)
   Genes: OO7_RS05570

8. Tyrosine Transaminase, EC 2.6.1.1, 2.6.1.5, 2.6.1.57, 2.6.1.9
   2-Oxoglutarate + L-tyrosine <=> 3-(4-hydroxyphenyl)pyruvate + L-glutamate  (cytoplasm)
   Genes: OO7_RS06910 or OO7_RS09155 or OO7_RS15625 or (OO7_RS06470 and unknown gene)

9. PrephenateNADP+ oxidoreductase(decarboxylating), EC 1.3.1.13
   NADP+ + Prephenate => 3-(4-hydroxyphenyl)pyruvate + CO2 + NADPH  (cytoplasm)
   Genes: OO7_RS05570

Genes: OO7_RS14515, OO7_RS14510, OO7_RS14505, OO7_RS14525, OO7_RS14520, OO7_RS14540, OO7_RS05570, OO7_RS06910, OO7_RS09155, OO7_RS15625, OO7_RS06470